EMBL GEMs Streptosporangium amethystogenes NRRL B 2639: Phosphate and sulfur
Organism: Streptosporangium amethystogenes NRRL B 2639
7 reactions and 1 gene.
The model file names no subsystems; reactions are grouped by the subsystem or pathway that their identifiers have in BiGG, VMH, KEGG or MetaCyc, so a group may be only a fragment of its pathway.

1. FMN dependent monooxygenase  ethanesulfonate (FDMO1)
   O2 + Ethanesulfonate + Flavin mononucleotide reduced → Acetaldehyde + FMN + H+ + H2O + Sulfite  (cytosol)
   Genes: WP_037972545.1

2. FmnRD dependent monooxygenase  methanesulfonate (FDMO_1)
   Methanesulfonate + O2 + Flavin mononucleotide reduced → Formaldehyde + FMN + H+ + H2O + Sulfite  (cytosol)
   Genes: WP_037972545.1

3. FMN dependent monooxygenase  butanesulfonate (FDMO2_1)
   O2 + Butanesulfonate + Flavin mononucleotide reduced → Butanal + FMN + H+ + H2O + Sulfite  (cytosol)
   Genes: WP_037972545.1

4. FMN dependent monooxygenase  hexanesulfonate (FDMO3_1)
   O2 + Flavin mononucleotide reduced + Hexanesulfonate → FMN + H+ + H2O + Sulfite + Hexanal  (cytosol)
   Genes: WP_037972545.1

5. FMN dependent monooxygenase  taurine (FDMO4_1)
   O2 + Taurine + Flavin mononucleotide reduced → FMN + H+ + H2O + Sulfite + Aminoacetaldehyde  (cytosol)
   Genes: WP_037972545.1

6. FMN dependent monooxygenase  sulfoacetate (FDMO5_1)
   O2 + Flavin mononucleotide reduced + Sulfoacetate → FMN + Glyoxylate + H+ + H2O + Sulfite  (cytosol)
   Genes: WP_037972545.1

7. FMN dependent monooxygenase  isethionate (FDMO6_1)
   O2 + Flavin mononucleotide reduced + Isethionate → FMN + Glycolaldehyde + H+ + H2O + Sulfite  (cytosol)
   Genes: WP_037972545.1